Squalene and cholesterol synthesis in Lactobacillus fermentum 28 3 CHN
Subsystem of AGORA2 Lactobacillus fermentum 28 3 CHN, a genome-scale metabolic model of Lactobacillus fermentum 28 3 CHN, version 2.01. It holds 7 reactions and 15 genes.
Reactions are grouped by the subsystem they have in other AGORA2 strains.

- Farnesyl diphosphate <-> alpha-Farnesene + Diphosphate in the cytoplasm. (2E,6E)-farnesyl-diphosphate diphosphate-lyase(alpha-farnesene-forming), encoded by HMPREF0513_RS05065 or WP_004563169.1.
- 2 H+ + Hydroxymethylglutaryl-CoA + 2 NADH -> CoA + (R)-mevalonate + 2 NAD+ in the cytoplasm. Hydroxymethylglutaryl CoA reductase (ir) (EC 1.1.1.88), encoded by HMPREF0513_RS08855.
- ATP + (R)-mevalonate -> (R)-5-phosphonatomevalonate(3-) + ADP + H+ in the cytoplasm. Mevalonate Kinase (ATP) Cytosol, encoded by WP_004563228.1 or HMPREF0513_RS05440 or WP_031274456.1 or HMPREF0513_RS02035.
- (R)-5-phosphonatomevalonate(3-) + ATP -> (R)-5-Diphosphomevalonate + ADP in the cytoplasm. Phosphomevalonate Kinase, Cytosol, encoded by WP_004563230.1 or HMPREF0513_RS05450.
- (R)-5-Diphosphomevalonate + ATP -> ADP + CO2 + Isopentenyl diphosphate + phosphate in the cytoplasm. Diphosphomevalonate Decarboxylase, Cytosol, encoded by WP_004563229.1 or HMPREF0513_RS05445 or WP_003685042.1.
- Isopentenyl diphosphate <-> Dimethylallyl diphosphate in the cytoplasm. Isopentenyl-Diphosphate D-Isomerase (EC 5.3.3.2), encoded by HMPREF0513_RS05455.
- CoA + H+ + Hydroxymethylglutaryl-CoA <-> Acetoacetyl-CoA + Acetyl-CoA + H2O in the cytoplasm. Hydroxymethylglutaryl CoA synthase (EC 2.3.3.10), encoded by WP_003685236.1 or HMPREF0513_RS01665.